# Carbapenem biosynthesis - Mycobacterium basiliense
KEGG pathway mbai00332
Organism: Mycobacterium basiliense (Prokaryotes > Bacteria > Actinomycetota > Mycobacterium)
Derived from the reference map by orthology, which does not show that the pathway is active here.
Class: Metabolism > Biosynthesis of other secondary metabolites

Carbapenems are broad-spectrum beta-lactam antibiotics, which are often considered as the antibiotics of last resort. A naturally occurring carbapenem, thienamycin, was first discovered in Streptomyces cattleya. This diagram shows how a simple carbapenem, carbapenem-3-carboxylate, is synthesized from malonyl-CoA and pyrroline-5-carboxylate. For structurally complex carbapenems, such as thienamycin, olivanic acid, epi-thienamycin and carbapenems of the OA-6129 group, uncertainty remains about the mechanism and timing for the inversion of the C-5 carbapenam bridgehead, the desaturation of the C-2/C-3 bond and the attachment of the C-2 and C-6 side chains.

Reactions:
* L-Glutamate => L-Glutamyl 5-phosphate. ATP + L-Glutamate <=> ADP + L-Glutamyl 5-phosphate (R00239, EC 2.7.2.11). Catalysed by glutamate 5-kinase: proB (MB901379_03347).
* L-Glutamyl 5-phosphate => L-Glutamate 5-semialdehyde. L-Glutamate 5-semialdehyde + Orthophosphate + NADP+ <=> L-Glutamyl 5-phosphate + NADPH + H+ (R03313, EC 1.2.1.41). Catalysed by glutamate-5-semialdehyde dehydrogenase: proA (MB901379_03335).
